A KEGG organism pathway
Organism: Neodiprion fabricii (Eukaryotes > Animals > Insects > Hymenoptera)
Genes are placed on KEGG's reference pathway by orthology. The organism may not use every step.

[Reactions]
L-Asparaginyl-tRNA(Asn) => L-Aspartyl-tRNA(Asn). L-Asparaginyl-tRNA(Asn) + L-Glutamate + Orthophosphate + ADP <=> L-Aspartyl-tRNA(Asn) + L-Glutamine + ATP + H2O (R04212, EC 6.3.5.6). Catalysed by aspartyl-tRNA(Asn)/glutamyl-tRNA(Gln) amidotransferase subunit A: GatA (124176411); aspartyl-tRNA(Asn)/glutamyl-tRNA(Gln) amidotransferase subunit B: GatB (124176404); aspartyl-tRNA(Asn)/glutamyl-tRNA(Gln) amidotransferase subunit C: GatC (124178376).
Glutaminyl-tRNA => L-Glutamyl-tRNA(Gln). Glutaminyl-tRNA + L-Glutamate + Orthophosphate + ADP <=> L-Glutamyl-tRNA(Gln) + L-Glutamine + ATP + H2O (R03905, EC 6.3.5.7). Catalysed by aspartyl-tRNA(Asn)/glutamyl-tRNA(Gln) amidotransferase subunit A: GatA; aspartyl-tRNA(Asn)/glutamyl-tRNA(Gln) amidotransferase subunit B: GatB; aspartyl-tRNA(Asn)/glutamyl-tRNA(Gln) amidotransferase subunit C: GatC.
L-Proline => L-Prolyl-tRNA(Pro). ATP + L-Proline + tRNA(Pro) <=> AMP + Diphosphate + L-Prolyl-tRNA(Pro) (R03661, EC 6.1.1.15). Catalysed by bifunctional glutamyl/prolyl-tRNA synthetase: GluProRS (124181304).
L-Glutamate => L-Glutamyl-tRNA(Glu). tRNA(Glu) + L-Glutamate + ATP <=> L-Glutamyl-tRNA(Glu) + Diphosphate + AMP (R05578, EC 6.1.1.17). Catalysed by glutamyl-tRNA synthetase: GluRS-m (124183453); bifunctional glutamyl/prolyl-tRNA synthetase: GluProRS.

Name of this pathway: Aminoacyl-tRNA biosynthesis - Neodiprion fabricii
KEGG pathway nfb00970
Class: Genetic Information Processing > Translation
